A KEGG organism pathway
Organism: Pseudomonas sichuanensis (Prokaryotes > Bacteria > other Gammaproteobacteria > Pseudomonas)
Genes are placed on KEGG's reference pathway by orthology. The organism may not use every step.

## Reaction sequence 1 (genes listed for only part of it)
Step 1: L-Lysine => 5-Aminopentanamide. L-Lysine + Oxygen <=> 5-Aminopentanamide + CO2 + H2O (R00449, EC 1.13.12.2). Catalysed by lysine 2-monooxygenase: LOY51_02145.
Step 2: 5-Aminopentanamide => 5-Aminopentanoate. 5-Aminopentanamide + H2O <=> 5-Aminopentanoate + Ammonia (R02273, EC 3.5.1.30). Catalysed by 5-aminopentanamidase: LOY51_02140.
Step 3: 5-Aminopentanoate <=> 5-Oxopentanoate. 5-Aminopentanoate + 2-Oxoglutarate <=> 5-Oxopentanoate + L-Glutamate (R02274, EC 2.6.1.48). Catalysed by 5-aminovalerate/4-aminobutyrate aminotransferase: gabT (LOY51_25965).
Step 4: 5-Oxopentanoate <=> Glutarate. 5-Oxopentanoate + NAD+ + H2O <=> Glutarate + NADH + H+ (R02401, EC 1.2.1.20). Catalysed by succinate-semialdehyde dehydrogenase / glutarate-semialdehyde dehydrogenase: gabD (LOY51_25970).
Step 5: Glutarate + 2-Oxoglutarate => (S)-2-Hydroxyglutarate + Succinate. Reaction R12216. No gene is listed for this step.
Step 6: (S)-2-Hydroxyglutarate => 2-Oxoglutarate. (S)-2-Hydroxyglutarate + Quinone <=> 2-Oxoglutarate + Hydroquinone (R12217, EC 1.1.5.13). Catalysed by (S)-2-hydroxyglutarate dehydrogenase: lhgO (LOY51_19250).
Step 7: From the product of step 4: Glutarate => Glutaryl-CoA. Glutarate + Succinyl-CoA <=> Glutaryl-CoA + Succinate (R13035, EC 2.8.3.-). Catalysed by glutaryl-CoA transferase: LOY51_00585.
Step 8: Glutaryl-CoA => Crotonoyl-CoA. Glutaryl-CoA + Electron-transferring flavoprotein <=> Crotonoyl-CoA + Reduced electron-transferring flavoprotein + CO2 (R02488, EC 1.3.8.6). Catalysed by glutaryl-CoA dehydrogenase: LOY51_00580.
Step 9: Crotonoyl-CoA => (S)-3-Hydroxybutanoyl-CoA. (S)-3-Hydroxybutanoyl-CoA <=> Crotonoyl-CoA + H2O (R03026, EC 4.2.1.17). Catalysed by enoyl-CoA hydratase: LOY51_13115, LOY51_18440; 3-hydroxyacyl-CoA dehydrogenase / enoyl-CoA hydratase / 3-hydroxybutyryl-CoA epimerase / enoyl-CoA isomerase: fadB (LOY51_09005).
Step 10: (S)-3-Hydroxybutanoyl-CoA <=> Acetoacetyl-CoA. (S)-3-Hydroxybutanoyl-CoA + NAD+ <=> Acetoacetyl-CoA + NADH + H+ (R01975, EC 1.1.1.35). Catalysed by 3-hydroxyacyl-CoA dehydrogenase / enoyl-CoA hydratase / 3-hydroxybutyryl-CoA epimerase / enoyl-CoA isomerase: fadB.
Step 11: Acetoacetyl-CoA => Acetyl-CoA. 2 Acetyl-CoA <=> CoA + Acetoacetyl-CoA (R00238, EC 2.3.1.9). Catalysed by acetyl-CoA C-acetyltransferase: LOY51_04360, LOY51_12215, LOY51_18450, LOY51_23665.

## Reaction sequence 2 (genes listed for only part of it)
Step 1: L-Lysine <=> D-Lysine (R00460, EC 5.1.1.10). Catalysed by amino-acid racemase: alr (LOY51_15840).
Step 2: D-Lysine <=> 6-Amino-2-oxohexanoate (R13034). Catalysed by D-lysine oxidase: LOY51_14390.
Step 3: 6-Amino-2-oxohexanoate => Delta1-Piperideine-2-carboxylate. 6-Amino-2-oxohexanoate <=> Delta1-Piperideine-2-carboxylate + H2O (R04175). Non-enzymatic.
Step 4: Delta1-Piperideine-2-carboxylate => L-Pipecolate. L-Pipecolate + NADP+ <=> Delta1-Piperideine-2-carboxylate + NADPH + H+ (R02203, EC 1.5.1.21). Catalysed by delta1-piperideine-2-carboxylate reductase: LOY51_14365.
Step 5: L-Pipecolate => (S)-2,3,4,5-Tetrahydropyridine-2-carboxylate. (S)-2,3,4,5-Tetrahydropyridine-2-carboxylate <=> L-Pipecolate (R08414). Catalysed by L-pipecolate oxidase: LOY51_26165.
Step 6: (S)-2,3,4,5-Tetrahydropyridine-2-carboxylate => L-2-Aminoadipate 6-semialdehyde. Reaction R02317. No gene is listed for this step.
Step 7: L-2-Aminoadipate 6-semialdehyde => L-2-Aminoadipate. Reaction R13037. No gene is listed for this step.
Step 8: L-2-Aminoadipate <=> 2-Oxoadipate. L-2-Aminoadipate + 2-Oxoglutarate <=> 2-Oxoadipate + L-Glutamate (R01939, EC 2.6.1.39). Catalysed by 2-aminoadipate transaminase: LOY51_18085.
Step 9: 2-Oxoadipate => (R)-2-Hydroxyglutarate. 2-Oxoadipate + Oxygen <=> (R)-2-Hydroxyglutarate + CO2 (R13011, EC 1.13.11.93). Catalysed by 2-oxoadipate dioxygenase/decarboxylase: LOY51_26180.
Step 10: (R)-2-Hydroxyglutarate <=> 2-Oxoglutarate (R13036, EC 1.1.-.-). Catalysed by (R)-2-hydroxyglutarate dehydrogenase: LOY51_19780.
Step 11: 2-Oxoglutarate => Succinate. Reaction R12216. No gene is listed for this step.

## Further reactions
* [Dihydrolipoyllysine-residue succinyltransferase] S-glutaryldihydrolipoyllysine => Glutaryl-CoA. Glutaryl-CoA + Enzyme N6-(dihydrolipoyl)lysine <=> CoA + [Dihydrolipoyllysine-residue succinyltransferase] S-glutaryldihydrolipoyllysine (R02571, EC 2.3.1.61). Catalysed by 2-oxoglutarate dehydrogenase E2 component (dihydrolipoamide succinyltransferase): odhB (LOY51_18750).
* Enzyme N6-(dihydrolipoyl)lysine => Enzyme N6-(lipoyl)lysine. Enzyme N6-(dihydrolipoyl)lysine + NAD+ <=> Enzyme N6-(lipoyl)lysine + NADH + H+ (R07618, EC 1.8.1.4). Catalysed by dihydrolipoyl dehydrogenase: lpdA (LOY51_18745), lpdA (LOY51_19595), lpdA (LOY51_26745).
* 5-Aminopentanal => 5-Aminopentanoate. 5-Aminopentanal + NAD+ + H2O <=> 5-Aminopentanoate + NADH + H+ (R12215, EC 1.2.1.19). Catalysed by aminobutyraldehyde dehydrogenase: LOY51_05950.
* 4-Trimethylammoniobutanal => 4-Trimethylammoniobutanoate. 4-Trimethylammoniobutanal + NAD+ + H2O <=> 4-Trimethylammoniobutanoate + NADH + H+ (R03283, EC 1.2.1.3). Catalysed by aldehyde dehydrogenase (NAD+): LOY51_15665.

This pathway is Lysine degradation - Pseudomonas sichuanensis.
KEGG pathway psih00310
Class: Metabolism > Amino acid metabolism

## Modules complete in this genome
* Lysine degradation, bacteria, L-lysine => glutarate => succinate/acetyl-CoA (M00957)
